Vesicle trafficking > target membrane tethering > HOPS/CORVET membrane tethering complexes > VPS39 HOPS-specific component
Arabidopsis thaliana, MapMan bin assignment (Mercator4 X4, Ensembl Plants 39)

Identifier: 22.7.6.5
Parent bin: Vesicle trafficking > target membrane tethering > HOPS/CORVET membrane tethering complexes

Genes assigned to this bin (1):
- EMB2754 (Vacuolar sorting protein 39)
